Inorganic Ion Transport and Metabolism in Aeromicrobium marinum DSM 15272
Subsystem of EMBL GEMs Aeromicrobium marinum DSM 15272, a genome-scale metabolic model of Aeromicrobium marinum DSM 15272. It holds 11 reactions and 6 genes.
The model file names no subsystems; reactions are grouped by the subsystem or pathway that their identifiers have in BiGG, VMH, KEGG or MetaCyc, so a group may be only a fragment of its pathway.

reaction | equation | compartment | EC | gene rule | PMID
CAt6pp: Calcium / sodium antiporter (1:1) | Calcium [cytosol] + Sodium [periplasm] ⇌ Sodium [cytosol] + Calcium [periplasm] | several | - | WP_007077205.1 | -
FE2abcpp: Iron (II) transport via ABC system (periplasm) | ATP [cytosol] + H2O [cytosol] + Fe2+ [periplasm] → ADP [cytosol] + Fe2+ [cytosol] + H+ [cytosol] + Phosphate [cytosol] | several | - | WP_007076942.1 | -
FEENTERtex: Enterochelin transport (secretion periplasm) | Enterochelin [periplasm] + H+ [periplasm] → H+ [cytosol] + Enterochelin [extracellular space] | several | - | - | -
Kt3pp: Potassium transport out via proton antiport (periplasm) | Potassium [cytosol] + H+ [periplasm] → H+ [cytosol] + Potassium [periplasm] | several | - | WP_007076932.1 | -
NAt3_2pp: Sodium proton antiporter (H:NA is 2) (periplasm) | Sodium [cytosol] + 2 H+ [periplasm] → 2 H+ [cytosol] + Sodium [periplasm] | several | - | WP_007078939.1 | -
NAt3pp: Sodium transport out via proton antiport (cytoplasm to periplasm) | Sodium [cytosol] + H+ [periplasm] → H+ [cytosol] + Sodium [periplasm] | several | - | WP_007079015.1 | -
NH4tpp: Ammonia reversible transport (periplasm) | Ammonium [periplasm] ⇌ Ammonium [cytosol] | several | - | none (spontaneous) | -
PIt2rpp: Phosphate reversible transport via symport (periplasm) | H+ [periplasm] + Phosphate [periplasm] ⇌ H+ [cytosol] + Phosphate [cytosol] | several | - | WP_040320822.1 | -
SALCHS4FEabcpp: Salmochelin S4 Fe III transport via ABC system periplasm | ATP [cytosol] + H2O [cytosol] + Salmochelin-S4-Fe-III [periplasm] → ADP [cytosol] + H+ [cytosol] + Phosphate [cytosol] + Salmochelin-S4-Fe-III [cytosol] | several | - | - | -
SALCHS4FER2: Salmochelin S4 Fe III reduction Fe III unloading | Reduced FMN + 2 Salmochelin-S4-Fe-III → 2 Fe2+ + FMN + 2 H+ + 2 Salmochelin-S4 | cytosol | - | - | -
SALCHS4tex: Salmochelin S4 transport secretion periplasm | H+ [periplasm] + Salmochelin-S4 [periplasm] → H+ [cytosol] + Salmochelin-S4 [extracellular space] | several | - | - | -